Sulfate assimilation in Macrostomum lignano

Class: Sulfur metabolism. Proteins placed by automatic annotation (unreviewed entries).

Other members. Genes: A0A1I8HCW2, A0A1I8JBK0, BOX15_Mlig000002g2 (A0A267ESJ0)
